Isoleucine, leucine, valine biosynthesis in Mongoliitalea daihaiensis X100-76

Genome GCF_021596945.1 (Bacteroidota); 10 of 11 orthologous groups present.

- IlvA, Threonine deaminase (COG1171; EC 4.3.1.19): IPZ59_RS05600 (WP_236138898.1, 349 aa), IPZ59_RS05705 (WP_236138919.1, 315 aa)
- IlvB, Acetolactate synthase large subunit (COG0028; EC 2.2.1.6): IPZ59_RS02420 (WP_236138293.1, 560 aa), IPZ59_RS17015 (WP_236137249.1, 544 aa)
- IlvH, Acetolactate synthase small subunit (COG0440; EC 2.2.1.6): IPZ59_RS02415 (WP_236138292.1, 172 aa)
- IlvC, Ketol-acid reductoisomerase (COG0059; EC 1.1.1.86): IPZ59_RS02410 (WP_236138291.1, 347 aa)
- IlvD, Dihydroxyacid dehydratase (COG0129; EC 4.2.1.9): IPZ59_RS02425 (WP_236138294.1, 558 aa)
- LeuA, Isopropylmalate synthase (COG0119; EC 2.3.3.13): IPZ59_RS02390 (WP_236138287.1, 537 aa), IPZ59_RS02405 (WP_236138290.1, 502 aa), IPZ59_RS16675 (WP_236137181.1, 283 aa), IPZ59_RS16915 (WP_236137229.1, 511 aa)
- LeuC, 3-isopropylmalate dehydratase large subunit (COG0065; EC 4.2.1.33): IPZ59_RS02400 (WP_236138289.1, 466 aa)
- LeuD, 3-isopropylmalate dehydratase small subunit (COG0066; EC 4.2.1.33): IPZ59_RS02395 (WP_236138288.1, 196 aa)
- IlvE, Branched-chain amino acid aminotransferase (COG0115; EC 2.6.1.42): IPZ59_RS10925 (WP_236136082.1, 276 aa), IPZ59_RS18560 (WP_236137532.1, 355 aa), IPZ59_RS19800 (WP_236137760.1, 273 aa)
- AspB, Alanine aminotransferase (COG0436; EC 2.6.1.2): IPZ59_RS01420 (WP_236138105.1, 433 aa), IPZ59_RS02000 (WP_236138212.1, 431 aa), IPZ59_RS11475 (WP_236136187.1, 384 aa), IPZ59_RS18005 (WP_236137434.1, 380 aa), IPZ59_RS19705 (WP_236137741.1, 400 aa)
Not found in this genome: TyrB (COG1448)
